# Carotenoid biosynthesis - Saccharothrix syringae
KEGG pathway ssyi00906
Organism: Saccharothrix syringae (Prokaryotes > Bacteria > Actinomycetota > Saccharothrix)
Genes are placed on KEGG's reference pathway by orthology. The organism may not use every step.
Class: Metabolism > Metabolism of terpenoids and polyketides

Lycopene biosynthesis, geranylgeranyl-PP => lycopene (module M00097, complete in this genome):
1) Geranylgeranyl diphosphate => Prephytoene diphosphate. 2 Geranylgeranyl diphosphate <=> Diphosphate + Prephytoene diphosphate (R02065, EC 2.5.1.32). Catalysed by 15-cis-phytoene synthase: EKG83_19250.
2) Prephytoene diphosphate => 15-cis-Phytoene. Prephytoene diphosphate <=> Diphosphate + 15-cis-Phytoene (R04218, EC 2.5.1.32). Catalysed by 15-cis-phytoene synthase: EKG83_19250.
3) 15-cis-Phytoene => 15,9'-dicis-Phytofluene. Reaction R09653. No gene is listed for this step.
4) 15,9'-dicis-Phytofluene => 9,15,9'-tricis-zeta-Carotene. Reaction R09654. No gene is listed for this step.
5) 9,15,9'-tricis-zeta-Carotene => 9,9'-dicis-zeta-Carotene. Reaction R09655. No gene is listed for this step.
6) 9,9'-dicis-zeta-Carotene => 7,9,9'-tricis-Neurosporene. Reaction R09656. No gene is listed for this step.
7) 7,9,9'-tricis-Neurosporene => 7,9,7',9'-tetracis-Lycopene. Reaction R09658. No gene is listed for this step.
8) 7,9,7',9'-tetracis-Lycopene => Lycopene. Reaction R07512. No gene is listed for this step.
9) From the product of step 2: 15-cis-Phytoene => all-trans-Phytofluene. 15-cis-Phytoene + Acceptor <=> all-trans-Phytofluene + Reduced acceptor (R09692, EC 1.3.99.28, 1.3.99.29, 1.3.99.31). Catalysed by phytoene desaturase: crtI (EKG83_08145), crtI (EKG83_19260).
10) all-trans-Phytofluene => all-trans-zeta-Carotene. all-trans-Phytofluene + Acceptor <=> all-trans-zeta-Carotene + Reduced acceptor (R04787, EC 1.3.99.28, 1.3.99.29, 1.3.99.31). Catalysed by phytoene desaturase: crtI.
11) all-trans-zeta-Carotene => all-trans-Neurosporene. all-trans-zeta-Carotene + Reduced acceptor + Oxygen <=> all-trans-Neurosporene + 2 H2O + Acceptor (R04798, EC 1.3.99.26, 1.3.99.28, 1.3.99.31). Catalysed by phytoene desaturase: crtI.
12) all-trans-Neurosporene => Lycopene. all-trans-Neurosporene + Reduced acceptor + Oxygen <=> Lycopene + Acceptor + 2 H2O (R04800, EC 1.3.99.26, 1.3.99.31). Catalysed by phytoene desaturase: crtI.

Zeaxanthin biosynthesis, lycopene => beta-carotene => zeaxanthin (module M01045, partly present):
1) Lycopene <=> gamma-Carotene (R05341, EC 5.5.1.19). Catalysed by lycopene beta-cyclase: EKG83_35485.
2) gamma-Carotene <=> beta-Carotene (R03824, EC 5.5.1.19). Catalysed by lycopene beta-cyclase: EKG83_35485.
3) beta-Carotene => beta-Cryptoxanthin. Reaction R07558. No gene is listed for this step.
4) beta-Cryptoxanthin => Zeaxanthin. Reaction R07559. No gene is listed for this step.

Further reactions:
delta-Carotene <=> alpha-Carotene (R06962, EC 5.5.1.19). Catalysed by lycopene beta-cyclase: EKG83_35485.
Prephytoene diphosphate => 15-cis-Phytoene. Prephytoene diphosphate <=> all-trans-Phytoene + Diphosphate (R07270, EC 2.5.1.32). Catalysed by 15-cis-phytoene synthase: EKG83_19250.
all-trans-Neurosporene <=> beta-Zeacarotene (R04801, EC 5.5.1.19). Catalysed by lycopene beta-cyclase: EKG83_35485.
beta-Zeacarotene <=> 7,8-Dihydro-beta-carotene (R07856, EC 5.5.1.19). Catalysed by lycopene beta-cyclase: EKG83_35485.
gamma-Carotene => Chlorobactene. gamma-Carotene + 2 Acceptor <=> Chlorobactene + 2 Reduced acceptor (R07541, EC 1.3.99.39). Catalysed by carotenoid phi-ring synthase / carotenoid chi-ring synthase: EKG83_32875.
beta-Carotene => beta-Isorenieratene. beta-Carotene + 2 Acceptor <=> beta-Isorenieratene + 2 Reduced acceptor (R07857, EC 1.3.99.39). Catalysed by carotenoid phi-ring synthase / carotenoid chi-ring synthase: EKG83_32875.
beta-Isorenieratene => Isorenieratene. beta-Isorenieratene + 2 Acceptor <=> Isorenieratene + 2 Reduced acceptor (R07858, EC 1.3.99.39). Catalysed by carotenoid phi-ring synthase / carotenoid chi-ring synthase: EKG83_32875.

Compounds on the reference map, across all species:
Geranylgeranyl diphosphate; trans,trans-Farnesyl diphosphate; beta-Carotene; Prephytoene diphosphate; Presqualene diphosphate; all-trans-Phytoene; all-trans-Phytofluene; 15-cis-Phytoene; all-trans-zeta-Carotene; all-trans-Neurosporene; Lycopene; alpha-Carotene; beta-Zeacarotene; gamma-Carotene; Abscisate; Zeaxanthin; Antheraxanthin; Astaxanthin; Canthaxanthin; Capsanthin; Capsorubin; delta-Carotene; Zeinoxanthin; beta-Cryptoxanthin; Echinenone; Lutein; Neoxanthin; Neurosporaxanthin; Torulene; Violaxanthin; Strigol; Phaseic acid; 9'-cis-Neoxanthin; 9-cis-Violaxanthin; Xanthoxin; Xanthoxic acid; Abscisic aldehyde; Abscisic alcohol; 8'-Hydroxyabscisate; 9,9'-dicis-zeta-Carotene; 7,9,7',9'-tetracis-Lycopene; 1'-Hydroxy-gamma-carotene; 1'-Hydroxytorulene; 1'-Hydroxy-gamma-carotene glucoside; 1'-Hydroxy-gamma-carotene glucoside ester; 3,4-Dehydrolycopene; 3,4-Dehydrorhodopin; Anhydrorhodovibrin; Rhodovibrin; Hydroxyspirilloxanthin; Spirilloxanthin; 2-Ketospirilloxanthin; 2,2'-Diketospirilloxanthin; 3,4-Dihydroanhydrorhodovibrin; 3',4'-Dihydrorhodovibrin; 3,4,3',4'-Tetrahydrospirilloxanthin; Chloroxanthin; 3,4-Dihydrospheroidene; Demethylspheroidene; Spheroidene; Hydroxyspheroidene; Spheroidenone; Hydroxyspheroidenone; Chlorobactene; Hydroxychlorobactene; Hydroxychlorobactene glucoside; Hydroxychlorobactene glucoside ester; (2'S)-Deoxymyxol 2'-(2,4-di-O-methyl-alpha-L-fucoside); (3R,2'S)-Myxol 2'-(2,4-di-O-methyl-alpha-L-fucoside); (2'S)-Deoxymyxol 2'-alpha-L-fucoside; (3R,2'S)-Myxol 2'-alpha-L-fucoside; (3S,2'S)-4-Ketomyxol 2'-alpha-L-fucoside; Isorenieratene; 3'-Hydroxyechinenone; 3-Hydroxyechinenone; Phoenicoxanthin; Adonixanthin; Zeaxanthin diglucoside; Abscisic acid glucose ester; Dihydrophaseic acid; alpha-Cryptoxanthin; Thermocryptoxanthin; Thermozeaxanthin; Thermobiszeaxanthin; 4,4'-Diapophytoene; 4,4'-Diaponeurosporene; 4,4'-Diaponeurosporenic acid; Glucosyl-4,4'-diaponeurosporenoate; Staphyloxanthin; Rhodopinal; Rhodopinal glucoside; (2S,2'S)-Oscillol; (2S,2'S)-Oscillol 2,2'-di(alpha-L-fucoside); epsilon-Carotene; R.g.-Keto I; R.g.-Keto III; Thiothece-474; Okenone; Caloxanthin; Nostoxanthin; 7,8-Dihydro-beta-carotene; beta-Isorenieratene; Astaxanthin diester; Strigolactone ABC-rings; 5-Deoxystrigol; 7,9,9'-tricis-Neurosporene; 9,15,9'-tricis-zeta-Carotene; 15,9'-dicis-Phytofluene; 1-Hydroxy-1,2-dihydrolycopene; 4,4'-Diapolycopene; 4,4'-Diapolycopenedial; 4,4'-Diaponeurosporen-4-al; 4'-Apo-beta,psi-caroten-4'-al; 9-cis-beta-Carotene; 9-cis-10'-Apo-beta-carotenal; Carlactone; 4,4'-Diapolycopene-4,4'-dioate; Dihydroisopentenyldehydrorhodopin; Isopentenyldehydrorhodopin; Dihydrobisanhydrobacterioruberin; 1'-Hydroxy-1',2'-dihydro-beta,psi-caroten-4'-one; Bisanhydrobacterioruberin; Monoanhydrobacterioruberin; Bacterioruberin; Sorgomol; (11R)-Carlactonoic acid; (11R)-Methyl carlactonoate; (11R)-Hydroxymethyl carlactonoate

Modules complete in this genome:
Lycopene biosynthesis, geranylgeranyl-PP => lycopene (M00097)

Related pathways:
Terpenoid backbone biosynthesis
